Organism: Plasmodium yoelii yoelii. Proteins placed by automatic annotation (unreviewed entries).

Sub-pathway: D-glyceraldehyde 3-phosphate and glycerone phosphate from D-glucose
Step 1 of 4: hexokinase (EC 2.7.1.1). Genes: PY02030 (Q7RMZ6)
  a D-hexose + ATP = a D-hexose 6-phosphate + ADP + H(+) [RHEA:22740]
  D-fructose + ATP = D-fructose 6-phosphate + ADP + H(+) [RHEA:16125]
Step 2 of 4: glucose-6-phosphate isomerase (EC 5.3.1.9). Genes: pgi (PY00618, Q7RRU9)
  alpha-D-glucose 6-phosphate = beta-D-fructose 6-phosphate [RHEA:11816]
Step 3 of 4: diphosphate--fructose-6-phosphate 1-phosphotransferase (EC 2.7.1.90). Genes: PY05918 (Q7RC66)
  beta-D-fructose 6-phosphate + diphosphate = beta-D-fructose 1,6-bisphosphate + phosphate + H(+) [RHEA:13613]
Step 3 of 4: 6-phosphofructokinase (EC 2.7.1.11); diphosphate--fructose-6-phosphate 1-phosphotransferase (EC 2.7.1.90). Genes: PY01321 (Q7RPY3)
  beta-D-fructose 6-phosphate + ATP = beta-D-fructose 1,6-bisphosphate + ADP + H(+) [RHEA:16109]
  beta-D-fructose 6-phosphate + diphosphate = beta-D-fructose 1,6-bisphosphate + phosphate + H(+) [RHEA:13613]
Step 4 of 4: fructose-bisphosphate aldolase (EC 4.1.2.13). Genes: PY03709 (Q7RIB6)
  beta-D-fructose 1,6-bisphosphate = D-glyceraldehyde 3-phosphate + dihydroxyacetone phosphate [RHEA:14729]

Sub-pathway: D-glyceraldehyde 3-phosphate from glycerone phosphate
Step 1 of 1: triose-phosphate isomerase (EC 5.3.1.1). Genes: PY04306 (Q7RGP0), PY00756 (Q7RRG5)
  D-glyceraldehyde 3-phosphate = dihydroxyacetone phosphate [RHEA:18585]

Sub-pathway: pyruvate from D-glyceraldehyde 3-phosphate
Step 1 of 5: glyceraldehyde-3-phosphate dehydrogenase (phosphorylating) (EC 1.2.1.12); glyceraldehyde-3-phosphate dehydrogenase (NAD(P)(+)) (phosphorylating) (EC 1.2.1.59). Genes: PY03280 (Q7RJI0)
  D-glyceraldehyde 3-phosphate + phosphate + NAD(+) = (2R)-3-phospho-glyceroyl phosphate + NADH + H(+) [RHEA:10300]
Step 2 of 5: phosphoglycerate kinase (EC 2.7.2.3). Genes: PY04547 (Q7RG04)
  (2R)-3-phosphoglycerate + ATP = (2R)-3-phospho-glyceroyl phosphate + ADP [RHEA:14801]
Step 5 of 5: pyruvate kinase (EC 2.7.1.40). Genes: PY04645 (Q7RFQ9)
  pyruvate + ATP = phosphoenolpyruvate + ADP + H(+) [RHEA:18157]

Not placed at a step:
Other members. Genes: PY07801 (Q7R6Y9), PY03879 (Q7RHV4)

Pathway: glycolysis (carbohydrate degradation) in Plasmodium yoelii yoelii.
